A KEGG organism pathway
Organism: Petrimonas mucosa (Prokaryotes > Bacteria > Bacteroidota > Petrimonas)
Genes are placed on KEGG's reference pathway by orthology. The organism may not use every step.

Genes:
  htpG (ING2E5A_2931): Chaperone protein HtpG [K04079]
  ING2E5A_0320: tRNA-Met [K14230]
  ING2E5A_1397: tRNA-Met [K14230]
  ING2E5A_2094: tRNA-Met [K14230]
  dnaK (ING2E5A_2423): Chaperone protein DnaK [K04043]
  groL (ING2E5A_2005): 60 kDa chaperonin [K04077; EC 5.6.1.7]

The pathway described above: Integrated stress response (ISR) signaling pathway - Petrimonas mucosa
KEGG pathway pmuc04156
Class: Cellular Processes > Cell growth and death
